MapMan bin: Vesicle trafficking > endocytic trafficking > ESCRT-mediated sorting > ESCRT-III complex > associated component VPS46/CHMP1
Species: Spirodela polyrhiza
Database: MapMan bin assignment (MapMan store resource 545)
Identifier: 22.3.1.3.5
Parent bin: Vesicle trafficking > endocytic trafficking > ESCRT-mediated sorting > ESCRT-III complex

Genes assigned to this bin (2):
- spipo16g0025200
- spipo17g0033300
